Solute transport > carrier-mediated transport > MFS superfamily > SP family > monosaccharide transporter (STP)
Davidia involucrata, MapMan bin assignment (PLAZA 5.0)

Identifier: 24.2.2.1.6
Parent bin: Solute transport > carrier-mediated transport > MFS superfamily > SP family

Genes assigned to this bin (16):
- Dinv06580
- Dinv09249
- Dinv16857
- Dinv17638
- Dinv18990
- Dinv28615
- Dinv36705
- Dinv38430
- Dinv38431
- Dinv38433
- Dinv39011
- Dinv40473
- Dinv41651
- Dinv42905
- Dinv43196
- Dinv44511
